Degradation of flavonoids - Deinococcus geothermalis
KEGG pathway dge00946
Organism: Deinococcus geothermalis (Prokaryotes > Bacteria > Deinococcota > Deinococcus)
The steps and any description are KEGG's general ones. This genome's genes are matched to them by orthology.
Class: Metabolism > Biosynthesis of other secondary metabolites

Reactions:
* Daidzin => Daidzein. Daidzin + H2O <=> Daidzein + beta-D-Glucose (R13051, EC 3.2.1.21). Catalysed by beta-glucosidase: Dgeo_2862.
* Genistin => Genistein. Genistin + H2O <=> Genistein + beta-D-Glucose (R13052, EC 3.2.1.21). Catalysed by beta-glucosidase: Dgeo_2862.
* Rutin => Isoquercitrin. Rutin + H2O <=> Isoquercitrin + beta-L-Rhamnose (R13063, EC 3.2.1.40). Catalysed by alpha-L-rhamnosidase: Dgeo_2783.
* Isoquercitrin => Quercetin. Isoquercitrin + H2O <=> Quercetin + beta-D-Glucose (R13065, EC 3.2.1.21). Catalysed by beta-glucosidase: Dgeo_2862.
* Naringin => Naringenin 7-O-beta-D-glucoside. Naringin + H2O <=> Naringenin 7-O-beta-D-glucoside + beta-L-Rhamnose (R13064, EC 3.2.1.40). Catalysed by alpha-L-rhamnosidase: Dgeo_2783.
* Naringenin 7-O-beta-D-glucoside => Naringenin. Naringenin 7-O-beta-D-glucoside + H2O <=> Naringenin + beta-D-Glucose (R13081, EC 3.2.1.21). Catalysed by beta-glucosidase: Dgeo_2862.
